Pentose phosphate pathway in Rhodopseudomonas palustris HaA2

Class: Carbohydrate degradation. Proteins placed by automatic annotation (unreviewed entries).

Sub-pathway: D-glyceraldehyde 3-phosphate and beta-D-fructose 6-phosphate from D-ribose 5-phosphate and D-xylulose 5-phosphate (non-oxidative stage)
Step 2 of 3: transaldolase (EC 2.2.1.2). Genes: tal (RPB_1892, Q2IYW0)
  D-sedoheptulose 7-phosphate + D-glyceraldehyde 3-phosphate = D-erythrose 4-phosphate + beta-D-fructose 6-phosphate [RHEA:17053]

Sub-pathway: D-ribulose 5-phosphate from D-glucose 6-phosphate (oxidative stage)
Step 1 of 3: glucose-6-phosphate dehydrogenase (NADP(+)) (EC 1.1.1.49); glucose-6-phosphate dehydrogenase [NAD(P)(+)] (EC 1.1.1.363). Genes: zwf (RPB_1890, Q2IYW2)
  D-glucose 6-phosphate + NADP(+) = 6-phospho-D-glucono-1,5-lactone + NADPH + H(+) [RHEA:15841]
Step 2 of 3: 6-phosphogluconolactonase (EC 3.1.1.31). Genes: pgl (RPB_1889, Q2IYW3)
  6-phospho-D-glucono-1,5-lactone + H2O = 6-phospho-D-gluconate + H(+) [RHEA:12556]

Not placed at a step:
Other members. Genes: RPB_1891 (Q2IYW1)
